MapMan bin: Photosynthesis > photophosphorylation > cyclic electron flow > PGR5-PGRL1 complex
Species: Salvia bowleyana
Database: MapMan bin assignment (PLAZA 5.0)
Identifier: 1.1.6.1
Parent bin: Photosynthesis > photophosphorylation > cyclic electron flow
Child terms with annotated genes: Photosynthesis > photophosphorylation > cyclic electron flow > PGR5-PGRL1 complex > component PGR5 (1); Photosynthesis > photophosphorylation > cyclic electron flow > PGR5-PGRL1 complex > component PGRL1 (2)

Photosynthesis > photophosphorylation > cyclic electron flow > PGR5-PGRL1 complex > component PGR5 (1):
- SalBow3G4432

Photosynthesis > photophosphorylation > cyclic electron flow > PGR5-PGRL1 complex > component PGRL1 (2):
- SalBow1G0491
- SalBow6G0972
